A KEGG organism pathway
Organism: Methylophilus medardicus (Prokaryotes > Bacteria > Betaproteobacteria > Methylophilus)
Projected from a reference pathway through KEGG orthologs, so not all of it need apply to this organism.
Only part of this genome's gene assignments is listed here.

[Reactions]
- Glycerone phosphate => D-Glyceraldehyde 3-phosphate. D-Glyceraldehyde 3-phosphate <=> Glycerone phosphate (R01015, EC 5.3.1.1). Catalysed by triosephosphate isomerase (TIM): FIU01_09375.

Name of this pathway: Inositol phosphate metabolism - Methylophilus medardicus
KEGG pathway mmec00562
Class: Metabolism > Carbohydrate metabolism
